# RNA processing > pre-RNA splicing > spliceosome-associated non-snRNP factor activities > splicing factor (NSR)

Organism: Solanum lycopersicum
Source: MapMan bin assignment (MapMan store resource 539)

Genes assigned to this bin (15):
- Solyc06g052080
- Solyc06g052145
- LOC101249172 (RNA-binding protein 2)
- LOC138349052 (RNA-binding protein 1-like)
- LOC112941691 (RNA-binding protein 1-like)
- LOC101247330 (RNA-binding protein 1-like)
- LOC101267497 (RNA binding domain-containing protein)
- LOC138337070 (RNA-binding protein 1-like)
- Solyc06g052090
- Solyc06g052100
- LOC138349149 (RNA-binding protein 1-like)
- LOC101246146 (RNA-binding protein 1-like)
- Solyc06g033810
- Solyc06g033790
- Solyc06g052130

Identifier: 16.1.4.7
Parent bin: RNA processing > pre-RNA splicing > spliceosome-associated non-snRNP factor activities
